A KEGG organism pathway
Organism: Photobacterium piscicola (Prokaryotes > Bacteria > other Gammaproteobacteria > Photobacterium)
Genes are placed on KEGG's reference pathway by orthology. The organism may not use every step.
Only part of this genome's gene assignments is listed here.

## Genes
- cysE (ACJZU6_02570): serine O-acetyltransferase [K00640; EC 2.3.1.30]
- wecA (ACJZU6_05965): UDP-GlcNAc:undecaprenyl-phosphate/decaprenyl-phosphate GlcNAc-1-phosphate transferase [K02851; EC 2.7.8.33, 2.7.8.35]
- wecA (ACJZU6_12375): UDP-GlcNAc:undecaprenyl-phosphate/decaprenyl-phosphate GlcNAc-1-phosphate transferase [K02851; EC 2.7.8.33, 2.7.8.35]

This pathway is Exopolysaccharide biosynthesis - Photobacterium piscicola.
KEGG pathway ppil00543
Class: Metabolism > Glycan biosynthesis and metabolism

Extracellular polysaccharides or exopolysaccharides (EPS) are diverse macromolecules synthesized by microorganisms and secreted into the surrounding environment. Major parts of biofilms for bacterial communities are formed by exopolysaccharides, such as colonic acid, alginate, Psl polysaccharide, poly-N-acetyl-glucosamine and vibrio polysaccharide. Other examples of EPSs include amylovoran and stewartan in plant-pathogenic bacteria, as well as industrially used xanthan.
